Organism: Capsicum annuum
Source: MapMan bin assignment (PLAZA 5.0)

Genes assigned to this bin (9):
CAN.G585.25, CAN.G1236.6, CAN.G129.45, CAN.G472.42, CAN.G248.5, CAN.G1236.9, CAN.G1164.30, CAN.G375.77, CAN.G652.14

MapMan bin: Cell wall organisation > callose > callose synthase
Identifier: 21.7.1
Parent bin: Cell wall organisation > callose
